Protein modification > targeting peptide maturation > mitochondrion > IMP inner mitochondrial membrane signal peptidase heterodimer > component IMP1
Setaria italica, MapMan bin assignment (PLAZA 5.0)

Identifier: 18.11.2.1.1
Parent bin: Protein modification > targeting peptide maturation > mitochondrion > IMP inner mitochondrial membrane signal peptidase heterodimer

Genes assigned to this bin (2):
- Seita.7G228300
- Seita.8G198800
